A KEGG organism pathway
Organism: Pseudomonas savastanoi pv. phaseolicola 1448A (Prokaryotes > Bacteria > other Gammaproteobacteria > Pseudomonas)
Projected from a reference pathway through KEGG orthologs, so not all of it need apply to this organism.

Genes:
* ppiA (PSPPH_1433): peptidyl-prolyl cis-trans isomerase A [K03767; EC 5.2.1.8]

The pathway described above: Viral life cycle - HIV-1 - Pseudomonas savastanoi pv. phaseolicola 1448A
KEGG pathway psp03250
Class: Genetic Information Processing > Information processing in viruses
